UDP-N-acetyl-alpha-D-glucosamine biosynthesis in Cyclopterus lumpus

Class: Nucleotide-sugar biosynthesis. Proteins placed by automatic annotation (unreviewed entries).

Sub-pathway: N-acetyl-alpha-D-glucosamine 1-phosphate from alpha-D-glucosamine 6-phosphate (route I)
Step 1 of 2: glucosamine-phosphate N-acetyltransferase (EC 2.3.1.4). Genes: ENSCLMG00005005700.1 (A0A8C2WWH9)
  D-glucosamine 6-phosphate + acetyl-CoA = N-acetyl-D-glucosamine 6-phosphate + CoA + H(+) [RHEA:10292]
Step 2 of 2: phosphoacetylglucosamine mutase (EC 5.4.2.3). Genes: pgm3 (A0A8C3AUS0)
  N-acetyl-alpha-D-glucosamine 1-phosphate = N-acetyl-D-glucosamine 6-phosphate [RHEA:23804]

Sub-pathway: alpha-D-glucosamine 6-phosphate from D-fructose 6-phosphate
Step 1 of 1: glutamine--fructose-6-phosphate transaminase (isomerizing) (EC 2.6.1.16). Genes: gfpt1 (A0A8C2ZBC8), gfpt2 (A0A8C2ZUE4)
  D-fructose 6-phosphate + L-glutamine = D-glucosamine 6-phosphate + L-glutamate [RHEA:13237]
